Protein neddylation in Channa argus

Class: Protein modification. Proteins placed by automatic annotation (unreviewed entries).

Other members. Genes: EXN66_Car002211 (A0A6G1P8J9), EXN66_Car012825 (A0A6G1Q3N7)
